Organism: Halomonas campaniensis. Proteins placed by automatic annotation (unreviewed entries).

Sub-pathway: 4-methyl-5-(2-phosphoethyl)-thiazole from 5-(2-hydroxyethyl)-4-methylthiazole
Step 1 of 1: hydroxyethylthiazole kinase (EC 2.7.1.50). Genes: thiM (JI62_21175, A0A246RUW4), thiM (BDK63_000462, A0A7W5K0C9)
  5-(2-hydroxyethyl)-4-methylthiazole + ATP = 4-methyl-5-(2-phosphooxyethyl)-thiazole + ADP + H(+) [RHEA:24212]

Sub-pathway: thiamine phosphate from 4-amino-2-methyl-5-diphosphomethylpyrimidine and 4-methyl-5-(2-phosphoethyl)-thiazole
Step 1 of 1: thiamine phosphate synthase (EC 2.5.1.3). Genes: thiE (JI62_21170, A0A246RWB2)
  4-methyl-5-(2-phosphooxyethyl)-thiazole + 4-amino-2-methyl-5-(diphosphooxymethyl)pyrimidine + H(+) = thiamine phosphate + diphosphate [RHEA:22328]
  2-[(2R,5Z)-2-carboxy-4-methylthiazol-5(2H)-ylidene]ethyl phosphate + 4-amino-2-methyl-5-(diphosphooxymethyl)pyrimidine + 2 H(+) = thiamine phosphate + CO2 + diphosphate [RHEA:47844]
  2-(2-carboxy-4-methylthiazol-5-yl)ethyl phosphate + 4-amino-2-methyl-5-(diphosphooxymethyl)pyrimidine + 2 H(+) = thiamine phosphate + CO2 + diphosphate [RHEA:47848]
Step 1 of 1: thiamine phosphate synthase (EC 2.5.1.3). Genes: thiE (BDK63_000463, A0A7W5K0C8)
  2-(2-carboxy-4-methylthiazol-5-yl)ethyl phosphate + 4-amino-2-methyl-5-(diphosphooxymethyl)pyrimidine + 2 H(+) = thiamine phosphate + CO2 + diphosphate [RHEA:47848]
  2-[(2R,5Z)-2-carboxy-4-methylthiazol-5(2H)-ylidene]ethyl phosphate + 4-amino-2-methyl-5-(diphosphooxymethyl)pyrimidine + 2 H(+) = thiamine phosphate + CO2 + diphosphate [RHEA:47844]
  4-methyl-5-(2-phosphooxyethyl)-thiazole + 4-amino-2-methyl-5-(diphosphooxymethyl)pyrimidine + H(+) = thiamine phosphate + diphosphate [RHEA:22328]

Sub-pathway: thiamine diphosphate from thiamine phosphate
Step 1 of 1: thiamine-phosphate kinase (EC 2.7.4.16). Genes: thiL (JI62_16540, A0A246RYF6), thiL (BDK63_003298, A0A7W5PC01)
  thiamine phosphate + ATP = thiamine diphosphate + ADP [RHEA:15913]

Not placed at a step:
Member: tRNA uracil 4-sulfurtransferase (EC 2.8.1.4). Genes: thiI (BDK63_000060, A0A7W5P917)
  [ThiI sulfur-carrier protein]-S-sulfanyl-L-cysteine + a uridine in tRNA + 2 reduced [2Fe-2S]-[ferredoxin] + ATP + H(+) = [ThiI sulfur-carrier protein]-L-cysteine + a 4-thiouridine in tRNA + 2 oxidized [2Fe-2S]-[ferredoxin] + AMP + diphosphate [RHEA:24176]
  [ThiS sulfur-carrier protein]-C-terminal Gly-Gly-AMP + S-sulfanyl-L-cysteinyl-[cysteine desulfurase] + AH2 = [ThiS sulfur-carrier protein]-C-terminal-Gly-aminoethanethioate + L-cysteinyl-[cysteine desulfurase] + A + AMP + 2 H(+) [RHEA:43340]
Member: phosphomethylpyrimidine synthase (EC 4.1.99.17). Genes: thiC (JI62_15035, A0A246RXR4), thiC (BDK63_002245, A0A7W5K3Q4)
  5-amino-1-(5-phospho-beta-D-ribosyl)imidazole + S-adenosyl-L-methionine = 4-amino-2-methyl-5-(phosphooxymethyl)pyrimidine + CO + 5'-deoxyadenosine + formate + L-methionine + 3 H(+) [RHEA:24840]
Member: thiazole synthase (EC 2.8.1.10). Genes: thiG (JI62_10670, A0A246S1J9), thiG (BDK63_001638, A0A7W5K2J2)
  [ThiS sulfur-carrier protein]-C-terminal-Gly-aminoethanethioate + 2-iminoacetate + 1-deoxy-D-xylulose 5-phosphate = [ThiS sulfur-carrier protein]-C-terminal Gly-Gly + 2-[(2R,5Z)-2-carboxy-4-methylthiazol-5(2H)-ylidene]ethyl phosphate + 2 H2O + H(+) [RHEA:26297]
Member: aminopyrimidine aminohydrolase (EC 3.5.99.2). Genes: JI62_15040 (A0A246RZE7), BDK63_002246 (A0A7W5K3M7), BDK63_002412 (A0A7W5K400)
  4-amino-5-aminomethyl-2-methylpyrimidine + H2O = 4-amino-5-hydroxymethyl-2-methylpyrimidine + NH4(+) [RHEA:31799]
  thiamine + H2O = 5-(2-hydroxyethyl)-4-methylthiazole + 4-amino-5-hydroxymethyl-2-methylpyrimidine + H(+) [RHEA:17509]
Other members. Genes: JI62_22040 (A0A246RUG2), JI62_10540 (A0A246S1M2), JI62_00280 (A0A246S583), BDK63_000655 (A0A7W5K0X6), BDK63_001654 (A0A7W5K3N1), BDK63_003646 (A0A7W5K690)

Pathway: thiamine diphosphate biosynthesis (cofactor biosynthesis) in Halomonas campaniensis.
